# Insect hormone biosynthesis - Galeopterus variegatus (Sunda flying lemur)
KEGG pathway gvr00981
Organism: Galeopterus variegatus (Sunda flying lemur) (Eukaryotes > Animals > Mammals > Dermoptera)
Derived from the reference map by orthology, which does not show that the pathway is active here.
Class: Metabolism > Metabolism of terpenoids and polyketides

## Reactions
- 2-trans,6-trans-Farnesal => Farnesoic acid. 2-trans,6-trans-Farnesal + NAD+ + H2O <=> Farnesoic acid + NADH + H+ (R08146, EC 1.2.1.3). Catalysed by aldehyde dehydrogenase (NAD+): ALDH2 (103590471), ALDH16A1 (103592619), ALDH1B1 (103600124).
